A KEGG organism pathway
Organism: Mesorhizobium erdmanii (Prokaryotes > Bacteria > Alphaproteobacteria > Mesorhizobium)
The steps and any description are KEGG's general ones. This genome's genes are matched to them by orthology.

Reaction sequence 1 (genes listed for only part of it)
Step 1: Dimethylallyl diphosphate + Isopentenyl diphosphate => Geranyl diphosphate. Dimethylallyl diphosphate + Isopentenyl diphosphate <=> Diphosphate + Geranyl diphosphate (R01658, EC 2.5.1.1). Catalysed by farnesyl diphosphate synthase: EB233_29435, EB233_06950.
Step 2: Geranyl diphosphate + Isopentenyl diphosphate => trans,trans-Farnesyl diphosphate. Geranyl diphosphate + Isopentenyl diphosphate <=> Diphosphate + trans,trans-Farnesyl diphosphate (R02003, EC 2.5.1.10). Catalysed by farnesyl diphosphate synthase: EB233_29435, EB233_06950.
Step 3: trans,trans-Farnesyl diphosphate + Isopentenyl diphosphate => Geranylgeranyl diphosphate. Reaction R02061. No gene is listed for this step.

Reaction sequence 2 (genes listed for only part of it)
Step 1: D-Glyceraldehyde 3-phosphate + Pyruvate <=> 1-Deoxy-D-xylulose 5-phosphate. Pyruvate + D-Glyceraldehyde 3-phosphate <=> 1-Deoxy-D-xylulose 5-phosphate + CO2 (R05636, EC 2.2.1.7). Catalysed by 1-deoxy-D-xylulose-5-phosphate synthase: EB233_25135.
Step 2: 1-Deoxy-D-xylulose 5-phosphate => 2-C-Methyl-D-erythritol 4-phosphate. Reaction R05688. No gene is listed for this step.
Step 3: 2-C-Methyl-D-erythritol 4-phosphate => 4-(Cytidine 5'-diphospho)-2-C-methyl-D-erythritol. 2-C-Methyl-D-erythritol 4-phosphate + CTP <=> 4-(Cytidine 5'-diphospho)-2-C-methyl-D-erythritol + Diphosphate (R05633, EC 2.7.7.60). Catalysed by 2-C-methyl-D-erythritol 4-phosphate cytidylyltransferase / 2-C-methyl-D-erythritol 2,4-cyclodiphosphate synthase: EB233_20070.
Step 4: 4-(Cytidine 5'-diphospho)-2-C-methyl-D-erythritol => 2-Phospho-4-(cytidine 5'-diphospho)-2-C-methyl-D-erythritol. 4-(Cytidine 5'-diphospho)-2-C-methyl-D-erythritol + ATP <=> 2-Phospho-4-(cytidine 5'-diphospho)-2-C-methyl-D-erythritol + ADP (R05634, EC 2.7.1.148). Catalysed by 4-diphosphocytidyl-2-C-methyl-D-erythritol kinase: EB233_25355.
Step 5: 2-Phospho-4-(cytidine 5'-diphospho)-2-C-methyl-D-erythritol => 2-C-Methyl-D-erythritol 2,4-cyclodiphosphate. 2-Phospho-4-(cytidine 5'-diphospho)-2-C-methyl-D-erythritol <=> 2-C-Methyl-D-erythritol 2,4-cyclodiphosphate + CMP (R05637, EC 4.6.1.12). Catalysed by 2-C-methyl-D-erythritol 4-phosphate cytidylyltransferase / 2-C-methyl-D-erythritol 2,4-cyclodiphosphate synthase: EB233_20070.
Step 6: 2-C-Methyl-D-erythritol 2,4-cyclodiphosphate => 1-Hydroxy-2-methyl-2-butenyl 4-diphosphate. 2-C-Methyl-D-erythritol 2,4-cyclodiphosphate + 2 Reduced ferredoxin <=> 1-Hydroxy-2-methyl-2-butenyl 4-diphosphate + H2O + 2 Oxidized ferredoxin (R08689, EC 1.17.7.1). Catalysed by (E)-4-hydroxy-3-methylbut-2-enyl-diphosphate synthase: EB233_06920. Alternatively: 1-Hydroxy-2-methyl-2-butenyl 4-diphosphate + H2O + Oxidized flavodoxin <=> 2-C-Methyl-D-erythritol 2,4-cyclodiphosphate + Reduced flavodoxin (R10859, EC 1.17.7.3). Catalysed by (E)-4-hydroxy-3-methylbut-2-enyl-diphosphate synthase: EB233_06920.
Step 7: 1-Hydroxy-2-methyl-2-butenyl 4-diphosphate => Isopentenyl diphosphate. 1-Hydroxy-2-methyl-2-butenyl 4-diphosphate + 2 Reduced ferredoxin + 2 H+ <=> Isopentenyl diphosphate + 2 Oxidized ferredoxin + H2O (R05884, EC 1.17.7.4). Catalysed by 4-hydroxy-3-methylbut-2-en-1-yl diphosphate reductase: ispH (EB233_25030).
Step 8: Isopentenyl diphosphate <=> Dimethylallyl diphosphate (R01123, EC 5.3.3.2). Catalysed by isopentenyl-diphosphate Delta-isomerase: EB233_29415.

Further reactions
Acetyl-CoA <=> Acetoacetyl-CoA. 2 Acetyl-CoA <=> CoA + Acetoacetyl-CoA (R00238, EC 2.3.1.9). Catalysed by acetyl-CoA C-acetyltransferase: EB233_24565, EB233_32025, EB233_06735.
1-Hydroxy-2-methyl-2-butenyl 4-diphosphate => Dimethylallyl diphosphate. Dimethylallyl diphosphate + 2 Oxidized ferredoxin + H2O <=> 1-Hydroxy-2-methyl-2-butenyl 4-diphosphate + 2 Reduced ferredoxin + 2 H+ (R08210, EC 1.17.7.4). Catalysed by 4-hydroxy-3-methylbut-2-en-1-yl diphosphate reductase: ispH.
trans,trans-Farnesyl diphosphate => di-trans,poly-cis-Undecaprenyl diphosphate. trans,trans-Farnesyl diphosphate + 8 Isopentenyl diphosphate <=> di-trans,poly-cis-Undecaprenyl diphosphate + 8 Diphosphate (R06447, EC 2.5.1.31). Catalysed by undecaprenyl diphosphate synthase: EB233_19350.
trans,trans-Farnesyl diphosphate => all-trans-Octaprenyl diphosphate. trans,trans-Farnesyl diphosphate + 5 Isopentenyl diphosphate <=> all-trans-Octaprenyl diphosphate + 5 Diphosphate (R09248, EC 2.5.1.90). Catalysed by octaprenyl-diphosphate synthase: EB233_25330.

The pathway described above: Terpenoid backbone biosynthesis - Mesorhizobium erdmanii
KEGG pathway merd00900
Class: Metabolism > Metabolism of terpenoids and polyketides

Modules complete in this genome
C10-C20 isoprenoid biosynthesis, bacteria (M00364)
